Pyridoxine 5'-phosphate biosynthesis in Sphingobacterium puteale

Class: Cofactor biosynthesis. Proteins placed by automatic annotation (unreviewed entries).

Sub-pathway: pyridoxine 5'-phosphate from D-erythrose 4-phosphate
Step 3 of 5: phosphoserine transaminase (EC 2.6.1.52). Genes: serC (D7322_09555, A0A420VZ30)
  4-(phosphooxy)-L-threonine + 2-oxoglutarate = (R)-3-hydroxy-2-oxo-4-phosphooxybutanoate + L-glutamate [RHEA:16573]
  O-phospho-L-serine + 2-oxoglutarate = 3-phosphooxypyruvate + L-glutamate [RHEA:14329]
Step 5 of 5: pyridoxine 5'-phosphate synthase (EC 2.6.99.2). Genes: pdxJ (D7322_02005, A0A420W4J6)
  3-amino-2-oxopropyl phosphate + 1-deoxy-D-xylulose 5-phosphate = pyridoxine 5'-phosphate + phosphate + 2 H2O + H(+) [RHEA:15265]
